Pathway: Riboflavin metabolism - Paraburkholderia pallida
KEGG pathway ppai00740
Organism: Paraburkholderia pallida (Prokaryotes > Bacteria > Betaproteobacteria > Paraburkholderia)
Genes are placed on KEGG's reference pathway by orthology. The organism may not use every step.
Class: Metabolism > Metabolism of cofactors and vitamins

[Riboflavin biosynthesis, plants and bacteria, GTP => riboflavin/FMN/FAD (module M00125, partly present)]
1) GTP => 2,5-Diamino-6-(5-phospho-D-ribosylamino)pyrimidin-4(3H)-one. GTP + 4 H2O <=> Formate + 2,5-Diamino-6-(5-phospho-D-ribosylamino)pyrimidin-4(3H)-one + 2 Orthophosphate (R00425, EC 3.5.4.25). Catalysed by GTP cyclohydrolase II: ribA (E1956_22710); 3,4-dihydroxy 2-butanone 4-phosphate synthase / GTP cyclohydrolase II: ribB (E1956_37055), ribB (E1956_06750).
2) 2,5-Diamino-6-(5-phospho-D-ribosylamino)pyrimidin-4(3H)-one => 5-Amino-6-(5'-phosphoribosylamino)uracil. 2,5-Diamino-6-(5-phospho-D-ribosylamino)pyrimidin-4(3H)-one + H2O <=> 5-Amino-6-(5'-phosphoribosylamino)uracil + Ammonia (R03459, EC 3.5.4.26). Catalysed by diaminohydroxyphosphoribosylaminopyrimidine deaminase / 5-amino-6-(5-phosphoribosylamino)uracil reductase: ribD (E1956_06880).
3) 5-Amino-6-(5'-phosphoribosylamino)uracil => 5-Amino-6-(5'-phospho-D-ribitylamino)uracil. 5-Amino-6-(5'-phospho-D-ribitylamino)uracil + NADP+ <=> 5-Amino-6-(5'-phosphoribosylamino)uracil + NADPH + H+ (R03458, EC 1.1.1.193). Catalysed by diaminohydroxyphosphoribosylaminopyrimidine deaminase / 5-amino-6-(5-phosphoribosylamino)uracil reductase: ribD.
4) 5-Amino-6-(5'-phospho-D-ribitylamino)uracil => 5-Amino-6-(1-D-ribitylamino)uracil. Reaction R07280. No gene is listed for this step.
5) New starting compound: D-Ribulose 5-phosphate => L-3,4-Dihydroxybutan-2-one 4-phosphate. D-Ribulose 5-phosphate <=> L-3,4-Dihydroxybutan-2-one 4-phosphate + Formate (R07281, EC 4.1.99.12). Catalysed by 3,4-dihydroxy 2-butanone 4-phosphate synthase: ribB (E1956_05705); 3,4-dihydroxy 2-butanone 4-phosphate synthase / GTP cyclohydrolase II: ribB.
6) 5-Amino-6-(1-D-ribitylamino)uracil + L-3,4-Dihydroxybutan-2-one 4-phosphate => 6,7-Dimethyl-8-(D-ribityl)lumazine. 5-Amino-6-(1-D-ribitylamino)uracil + L-3,4-Dihydroxybutan-2-one 4-phosphate <=> 6,7-Dimethyl-8-(D-ribityl)lumazine + 2 H2O + Orthophosphate (R04457, EC 2.5.1.78). Catalysed by 6,7-dimethyl-8-ribityllumazine synthase: E1956_06745.
7) 6,7-Dimethyl-8-(D-ribityl)lumazine => Riboflavin. 2 6,7-Dimethyl-8-(D-ribityl)lumazine <=> Riboflavin + 5-Amino-6-(1-D-ribitylamino)uracil (R00066, EC 2.5.1.9). Catalysed by riboflavin synthase: E1956_06875.
8) Riboflavin => FMN. ATP + Riboflavin <=> ADP + FMN (R00549, EC 2.7.1.26). Catalysed by riboflavin kinase / FMN adenylyltransferase: E1956_22220, E1956_06495.
9) FMN => FAD. ATP + FMN <=> Diphosphate + FAD (R00161, EC 2.7.7.2). Catalysed by riboflavin kinase / FMN adenylyltransferase: E1956_22220, E1956_06495.

[Further reactions]
Reduced FMN => Dimethylbenzimidazole. Reduced FMN + Oxygen <=> Dimethylbenzimidazole + D-Erythrose 4-phosphate + H2O (R09083, EC 1.13.11.79). Catalysed by 5,6-dimethylbenzimidazole synthase: bluB (E1956_22570).
Dimethylallyl phosphate + Reduced FMN => Prenylated FMNH2. Dimethylallyl phosphate + Reduced FMN <=> Prenylated FMNH2 + Orthophosphate (R11225, EC 2.5.1.129). Catalysed by flavin prenyltransferase: E1956_27535, E1956_04855.
FMN => Reduced FMN. Reduced FMN + NADP+ <=> FMN + NADPH + H+ (R05706, EC 1.5.1.38). Catalysed by FMN reductase: E1956_26220.
FAD => FADH2. FADH2 + NAD+ <=> FAD + NADH + H+ (R09748, EC 1.5.1.37). Catalysed by flavin reductase: E1956_22230.
Dimethylallyl diphosphate => Dimethylallyl phosphate. Dimethylallyl diphosphate + H2O <=> Dimethylallyl phosphate + Orthophosphate (R12896, EC 3.6.1.-). Catalysed by ADP-ribose diphosphatase: E1956_29400, E1956_13190.

[Compounds on the reference map, across all species]
FAD; GTP; FMN; D-Ribulose 5-phosphate; Dimethylallyl diphosphate; Riboflavin; Ribitol; Reduced riboflavin; 5-Amino-6-(5'-phosphoribosylamino)uracil; 2,5-Diamino-6-(5-phospho-D-ribosylamino)pyrimidin-4(3H)-one; FADH2; Prenol; Lumichrome; Reduced FMN; Dimethylbenzimidazole; 6,7-Dimethyl-8-(D-ribityl)lumazine; 5-Amino-6-(5'-phospho-D-ribitylamino)uracil; 5-Amino-6-(1-D-ribitylamino)uracil; 7-Hydroxy-6-methyl-8-ribityllumazine; L-3,4-Dihydroxybutan-2-one 4-phosphate; 2-Amino-5-formylamino-6-(5-phospho-D-ribosylamino)pyrimidin-4(3H)-one; 2,5-Diamino-6-(5-phospho-D-ribitylamino)pyrimidin-4(3H)-one; Dimethylallyl phosphate; Prenylated FMNH2

[Related pathways]
Pentose phosphate pathway; Pentose and glucuronate interconversions; Purine metabolism; Porphyrin metabolism; Terpenoid backbone biosynthesis
